One subsystem of 2781983.3 (emmamglass/ProbioticsAndWomensHealth), a genome-scale metabolic model of Brachybacterium epidermidis: 5 reactions and 5 genes.
The model file names no subsystems; reactions are grouped by the subsystem or pathway that their identifiers have in BiGG, VMH, KEGG or MetaCyc, so a group may be only a fragment of its pathway.
Identifiers like mesp:C1M53_00815 are KEGG genes, often of other species, which seem to stand in for this genome's matching genes.

reaction | equation | compartment | EC | gene rule | PMID
(S,S)-Butane-2,3-diol:NAD+ oxidoreductase | (S,S)-2,3-Butanediol + NAD ⇌ NADH + H+ + ACTN | cytosol | 1.1.1.76 | mesp:C1M53_00815 or rei:IE4771_PA00160 or psei:GCE65_13300 | -
Acetoin:NAD+ oxidoreductase | ACTN + NAD ⇌ DTYL + NADH + H+ | cytosol | 1.1.1.-, 1.1.1.304, 1.1.1.5 | mesp:C1M53_00815 or rei:IE4771_PA00160 or psei:GCE65_13300 | -
(R)-Acetoin:NAD+ oxidoreductase | (-)-acetoin + NAD ⇌ NADH + H+ + DTYL | cytosol | 1.1.1.303 | myl:C3E77_05820 | -
(R,R)-Butane-2,3-diol:NAD+ oxidoreductase | BDOH + NAD ⇌ NADH + H+ + ACTN | cytosol | 1.1.1.4 | myl:C3E77_05820 | -
butanal dehydrogenase | Butanal + NAD + CoA ⇌ NADH + H+ + Butyryl-CoA | cytosol | 1.2.1.10, 1.2.1.57, 1.2.1.87 | asg:FB03_05125 | -

Genes: mesp:C1M53_00815, rei:IE4771_PA00160, psei:GCE65_13300, asg:FB03_05125, myl:C3E77_05820

Subsystem: Butanoate metabolism